Chromatin organisation > nucleosome remodeling > other chromatin remodeling activities > SSO1653-catalytic domain group > chromatin remodeling factor *(CHR36)
Solanum tuberosum, MapMan bin assignment (Mercator4 v7, UniTato)

Identifier: 11.4.8.2.1
Parent bin: Chromatin organisation > nucleosome remodeling > other chromatin remodeling activities > SSO1653-catalytic domain group

Genes assigned to this bin (1):
- Soltu.DM.03G013440
